MapMan bin: Cytoskeleton organisation > actin and tubulin folding > CCT chaperonin folding complex > subunit zeta (CCT6)
Species: Magnolia biondii
Database: MapMan bin assignment (PLAZA 5.0)
Identifier: 20.3.1.6
Parent bin: Cytoskeleton organisation > actin and tubulin folding > CCT chaperonin folding complex

Genes assigned to this bin (1):
- MBI10_g05705_MAGBIO
